L-lysine biosynthesis via AAA pathway in Brettanomyces naardenensis

Class: Amino-acid biosynthesis. Proteins placed by automatic annotation (unreviewed entries).

Sub-pathway: L-alpha-aminoadipate from 2-oxoglutarate
Step 1 of 5: homocitrate synthase (EC 2.3.3.14). Genes: BRENAR_LOCUS1974 (A0A448YJY7), BRENAR_LOCUS4580 (A0A448YSG4)
  acetyl-CoA + 2-oxoglutarate + H2O = (2R)-homocitrate + CoA + H(+) [RHEA:12929]
Step 3 of 5: homoaconitate hydratase (EC 4.2.1.36). Genes: BRENAR_LOCUS855 (A0A448YGS2)
  (2R,3S)-homoisocitrate = cis-homoaconitate + H2O [RHEA:15485]

Sub-pathway: L-lysine from L-alpha-aminoadipate (fungal route)
Step 1 of 3: L-aminoadipate-semialdehyde dehydrogenase (EC 1.2.1.31); L-2-aminoadipate reductase (EC 1.2.1.95). Genes: BRENAR_LOCUS4666 (A0A448YSR9)
  (S)-2-amino-6-oxohexanoate + NADP(+) + H2O = L-2-aminoadipate + NADPH + 2 H(+) [RHEA:12304]
  (S)-2-amino-6-oxohexanoate + NAD(+) + H2O = L-2-aminoadipate + NADH + 2 H(+) [RHEA:12308]
  (S)-2-amino-6-oxohexanoate + AMP + diphosphate + NADP(+) = L-2-aminoadipate + NADPH + ATP + H(+) [RHEA:46936]
Step 3 of 3: saccharopine dehydrogenase (NAD(+), L-lysine-forming) (EC 1.5.1.7). Genes: BRENAR_LOCUS4860 (A0A448YT90)
  L-saccharopine + NAD(+) + H2O = L-lysine + 2-oxoglutarate + NADH + H(+) [RHEA:12440]
